Chorismate biosynthesis in Pseudidiomarina salinarum

Class: Metabolic intermediate biosynthesis. Proteins placed by automatic annotation (unreviewed entries).

Sub-pathway: chorismate from D-erythrose 4-phosphate and phosphoenolpyruvate
Step 2 of 7: 3-dehydroquinate synthase (EC 4.2.3.4). Genes: aroB (IDSA_09265, A0A094JDR4)
  7-phospho-2-dehydro-3-deoxy-D-arabino-heptonate = 3-dehydroquinate + phosphate [RHEA:21968]
Step 3 of 7: 3-dehydroquinate dehydratase (EC 4.2.1.10). Genes: aroQ (IDSA_08175, A0A094L6Y3)
  3-dehydroquinate = 3-dehydroshikimate + H2O [RHEA:21096]
Step 4 of 7: shikimate dehydrogenase (NADP(+)) (EC 1.1.1.25). Genes: aroE (IDSA_07380, A0A094IT88)
  shikimate + NADP(+) = 3-dehydroshikimate + NADPH + H(+) [RHEA:17737]
Step 5 of 7: shikimate kinase (EC 2.7.1.71). Genes: aroK (IDSA_09260, A0A094ISN4)
  shikimate + ATP = 3-phosphoshikimate + ADP + H(+) [RHEA:13121]
Step 6 of 7: 3-phosphoshikimate 1-carboxyvinyltransferase (EC 2.5.1.19). Genes: aroA (IDSA_04560, A0A094J1M5)
  3-phosphoshikimate + phosphoenolpyruvate = 5-O-(1-carboxyvinyl)-3-phosphoshikimate + phosphate [RHEA:21256]
Step 7 of 7: chorismate synthase (EC 4.2.3.5). Genes: aroC (IDSA_02945, A0A094L9Y5)
  5-O-(1-carboxyvinyl)-3-phosphoshikimate = chorismate + phosphate [RHEA:21020]
